Protoheme biosynthesis in Brevibacterium mcbrellneri ATCC 49030

Class: Porphyrin-containing compound metabolism. Proteins placed by automatic annotation (unreviewed entries).

Member: coproporphyrinogen III oxidase (coproporphyrin-forming) (EC 1.3.3.15). Genes: hemG (HMPREF0183_0494, D4YKN4)
  coproporphyrinogen III + 3 O2 = coproporphyrin III + 3 H2O2 [RHEA:43436]
Member: coproporphyrin ferrochelatase (EC 4.99.1.9). Genes: hemH (HMPREF0183_0477, D4YKL7)
  Fe-coproporphyrin III + 2 H(+) = coproporphyrin III + Fe(2+) [RHEA:49572]
